A KEGG organism pathway
Organism: Eulemur rufifrons (Bennett's brown lemur) (Eukaryotes > Animals > Mammals > Primates)
The steps and any description are KEGG's general ones. This genome's genes are matched to them by orthology.
Only part of this genome's gene assignments is listed here.

Genes:
* GET3 (138400250): arsenite/tail-anchored protein-transporting ATPase [K01551; EC 7.3.2.7, 7.3.-.-]
* SRP14 (138377026): signal recognition particle subunit SRP14 [K03104]
* SRP19 (138398145): signal recognition particle subunit SRP19 [K03105]
* SRP54 (138394495): signal recognition particle subunit SRP54 [K03106; EC 3.6.5.4]
* SRP68 (138392237): signal recognition particle subunit SRP68 [K03107]
* SRP72 (138375074): signal recognition particle subunit SRP72 [K03108]
* SRP9 (138393441): signal recognition particle subunit SRP9 [K03109]
* 138399097: signal recognition particle subunit SRP9 [K03109]
* OXA1L (138377997): YidC/Oxa1 family membrane protein insertase [K03217]
* SEC61G (138377261): protein transport protein SEC61 subunit gamma and related proteins [K07342]
* SEC61B (138387434): protein transport protein SEC61 subunit beta [K09481]
* HSPA5 (138388492): endoplasmic reticulum chaperone BiP [K09490; EC 5.6.1.10]
* SEC63 (138395205): translocation protein SEC63 [K09540]
* IMMP1L (138384318): mitochondrial inner membrane protease subunit 1 [K09647; EC 3.4.21.-]
* IMMP2L (138377213): mitochondrial inner membrane protease subunit 2 [K09648; EC 3.4.21.-]
* SEC61A2 (138375376): protein transport protein SEC61 subunit alpha [K10956]
* SEC61A1 (138402038): protein transport protein SEC61 subunit alpha [K10956]
* SEC62 (138388002): translocation protein SEC62 [K12275]
* SPCS1 (138388226): signal peptidase complex subunit 1 [K12946; EC 3.4.-.-]
* SPCS2 (138384003): signal peptidase complex subunit 2 [K12947; EC 3.4.-.-]
* SPCS3 (138398652): signal peptidase complex subunit 3 [K12948; EC 3.4.-.-]
* SRPRA (138385066): signal recognition particle receptor subunit alpha [K13431]
* SGTA (138390873): small glutamine-rich tetratricopeptide repeat-containing protein alpha [K16365]
* GET4 (138394573): Golgi to ER traffic protein 4 [K23387]
* UBL4A (138378084): ubiquitin-like protein 4 [K23388]
* UBL4B (138390158): ubiquitin-like protein 4 [K23388]
* BAG6 (138395057): large proline-rich protein BAG6 [K23390]
* TMEM208 (138373834): SRP-independent targeting protein 2 [K27164]

This pathway is Protein export - Eulemur rufifrons (Bennett's brown lemur).
KEGG pathway eruf03060
Class: Genetic Information Processing > Folding, sorting and degradation
